Carnitine metabolism in Pseudomonas helleri

Class: Amine and polyamine metabolism. Proteins placed by automatic annotation (unreviewed entries).

Member: carnitine monooxygenase (EC 1.14.13.239). Genes: GHO30_21660 (A0A6L5I006)
  (R)-carnitine + NADPH + O2 + H(+) = (3R)-3-hydroxy-4-oxobutanoate + trimethylamine + NADP(+) + H2O [RHEA:55368]
  (R)-carnitine + NADH + O2 + H(+) = (3R)-3-hydroxy-4-oxobutanoate + trimethylamine + NAD(+) + H2O [RHEA:55396]
Member: carnitine monooxygenase (EC 1.14.13.239). Genes: GHO30_21650 (A0A6A7YM85)
  (R)-carnitine + NADH + O2 + H(+) = (3R)-3-hydroxy-4-oxobutanoate + trimethylamine + NAD(+) + H2O [RHEA:55396]
  (R)-carnitine + NADPH + O2 + H(+) = (3R)-3-hydroxy-4-oxobutanoate + trimethylamine + NADP(+) + H2O [RHEA:55368]
